A KEGG organism pathway
Organism: Lucilia cuprina (Australian sheep blowfly) (Eukaryotes > Animals > Insects > Diptera)
The steps and any description are KEGG's general ones. This genome's genes are matched to them by orthology.
Only part of this genome's gene assignments is listed here.

## Reactions
  Dolichyl phosphate D-mannose + [Protein]-L-serine => (Man)1 (Ser/Thr)1. Dolichyl phosphate D-mannose + [Protein]-L-serine <=> Dolichyl phosphate + G13027 (R07620, EC 2.4.1.109). Catalysed by dolichyl-phosphate-mannose-protein mannosyltransferase: 111684052, rt (111685033).
  (GalNAc)1 (GlcNAc)1 (Man)1 (Rib-ol)1 (P)2 (Ser/Thr)1 => (GalNAc)1 (GlcNAc)1 (Man)1 (Rib-ol)2 (P)3 (Ser/Thr)1. G13093 + CDP-ribitol <=> G13094 + CMP (R12295, EC 2.7.8.-). Catalysed by fukutin-related protein: 111687247.
  (GalNAc)1 (GlcNAc)1 (Man)1 (Rib-ol)2 (Xyl)1 (P)3 (Ser/Thr)1 => (GalNAc)1 (GlcA)1 (GlcNAc)1 (Man)1 (Rib-ol)2 (Xyl)1 (P)3 (Ser/Thr)1. G13095 + UDP-D-glucuronate <=> G13096 + UDP (R12296, EC 2.4.1.-). Catalysed by beta-1,4-glucuronyltransferase 1: 111677052.

This pathway is Mannose type O-glycan biosynthesis - Lucilia cuprina (Australian sheep blowfly).
KEGG pathway lcq00515
Class: Metabolism > Glycan biosynthesis and metabolism

Biosynthesis of mammalian O-mannosyl glycans is initiated by the transfer of mannose from mannose-P-Dol to serine or threonine residue, followed by extensions with N-acetylglucosamine (GlcNAc) and galactose (Gal) to generate core M1, M2 and M3 glycans. Core M1 and M2 glycans can then be further attached by fucose residues, sialic acid terminals and sulfatded glucuroinc acid terminals. Core M3 glycan is involved in the synthesis of alpha-dystroglycan, a heavily glycosylated protein found in muscle and brain tissues. Core M3 glycan contains a tandem repeat of ribitol 5-phosphate (Rbo5P) and -alpha3-GlcA-beta3-Xyl- repeating structures. Defects of genes encoding core glycans and modified core M3 glycans are associated with various congenital diseases, such as muscular dystrophies caused by reduced O-mannosylation of alpha-dystroglycan in skeletal muscles.
